MapMan bin: Coenzyme metabolism > FMN/FAD biosynthesis > pyrimidine deaminase (PyrD)
Species: Asparagus officinalis
Database: MapMan bin assignment (PLAZA 5.0)
Identifier: 7.10.4
Parent bin: Coenzyme metabolism > FMN/FAD biosynthesis

Genes assigned to this bin (1):
- evm.TU.AsparagusV1_03.732.V1.1
